A KEGG organism pathway
Organism: Mycobacterium senriense (Prokaryotes > Bacteria > Actinomycetota > Mycobacterium)
Projected from a reference pathway through KEGG orthologs, so not all of it need apply to this organism.
Only part of this genome's gene assignments is listed here.

Reaction sequence 1:
1. Nitrate <=> Nitrite. Nitrite + Acceptor + H2O <=> Nitrate + Reduced acceptor (R00798, EC 1.7.99.-). Catalysed by nitrate reductase / nitrite oxidoreductase, alpha subunit: narG (MTY59_31310); nitrate reductase / nitrite oxidoreductase, beta subunit: narH (MTY59_31320); nitrate reductase gamma subunit: narI (MTY59_31340).
2. Nitrite => Ammonia. Ammonia + 3 NAD+ + 2 H2O <=> Nitrite + 3 NADH + 3 H+ (R00787, EC 1.7.1.15, 1.7.1.4). Catalysed by nitrite reductase (NADH) large subunit: nirB (MTY59_11500); nitrite reductase (NADH) small subunit: nirD (MTY59_11490); nitrite reductase [NAD(P)H] small subunit: nasE (MTY59_12000). Alternatively: Ammonia + 3 NADP+ + 2 H2O <=> Nitrite + 3 NADPH + 3 H+ (R00789, EC 1.7.1.4). Catalysed by nitrite reductase [NAD(P)H] small subunit: nasE.

Further reactions:
  Nitrate => Nitrite. Nitrate + Hydroquinone <=> Nitrite + Quinone + H2O (R09497, EC 1.7.5.1). Catalysed by nitrate reductase / nitrite oxidoreductase, alpha subunit: narG; nitrate reductase / nitrite oxidoreductase, beta subunit: narH; nitrate reductase gamma subunit: narI.
  Ammonia => L-Glutamine. ATP + L-Glutamate + Ammonia <=> ADP + Orthophosphate + L-Glutamine (R00253, EC 6.3.1.2). Catalysed by glutamine synthetase: glnA2 (MTY59_38210), glnA1 (MTY59_38320), glnA3 (MTY59_42660), glnA4 (MTY59_53290).
  L-Glutamate <=> Ammonia. L-Glutamate + NAD+ + H2O <=> 2-Oxoglutarate + Ammonia + NADH + H+ (R00243, EC 1.4.1.2). Catalysed by glutamate dehydrogenase: gdh (MTY59_34470).
  L-Glutamate <=> Ammonia. L-Glutamate + NADP+ + H2O <=> 2-Oxoglutarate + Ammonia + NADPH + H+ (R00248, EC 1.4.1.13). Catalysed by glutamate synthase (NADPH) large chain: gltB (MTY59_20480); glutamate synthase (NADPH) small chain: gltD (MTY59_20490).
  L-Glutamine => L-Glutamate. 2 L-Glutamate + NADP+ <=> L-Glutamine + 2-Oxoglutarate + NADPH + H+ (R00114, EC 1.4.1.13). Catalysed by glutamate synthase (NADPH) large chain: gltB; glutamate synthase (NADPH) small chain: gltD.
  CO2 => HCO3-. HCO3- + H+ <=> CO2 + H2O (R10092, EC 4.2.1.1). Catalysed by carbonic anhydrase: mtcA2 (MTY59_23790), MTY59_32460.
  HCO3- + Cyanate => Carbamate. Cyanate + H+ + HCO3- <=> CO2 + Carbamate (R03546, EC 4.2.1.104). Catalysed by cyanate lyase: cynS (MTY59_07640).

This pathway is Nitrogen metabolism - Mycobacterium senriense.
KEGG pathway mser00910
Class: Metabolism > Energy metabolism

The biological process of the nitrogen cycle is a complex interplay among different microorganisms catalyzing different reactions, where nitrogen is found in various oxidation states ranging from +5 in nitrate to -3 in ammonia. The core nitrogen cycle involves four reduction pathways and two oxidation pathways. Nitrogen fixation is the process of reducing atmospheric molecular nitrogen to ammonia, a biologically useful reduced form incorporated into amino acids and other vital compounds. The ability of fixing atmospheric nitrogen by the nitrogenase enzyme complex is present in restricted prokaryotes (diazotrophs). The other reduction pathways are assimilatory nitrate reduction and dissimilatory nitrate reduction both for conversion to ammonia, and denitrification. Denitrification is a respiration in which nitrate or nitrite is reduced as a terminal electron acceptor under low oxygen or anoxic conditions, producing gaseous nitrogen compounds (N2, NO and N2O) to the atmosphere. The two oxidation pathways are nitrification and anaerobic ammonium oxidation (anammox). Nitrification is the oxidation of ammonia (NH3) with oxygen into nitrite followed by the oxidation of nitrite into nitrate. The first step is performed by ammonia-oxidizing microorganisms (e.g., Nitrosomonas and Nitrosococcus) and the second step by nitrite-oxidizing microorganisms (e.g., Nitrobacter). Anammox is a biochemical process of oxidizing ammonium (NH4+) into dinitrogen gas (N2) using nitrite as an electron acceptor. It occurs in the anammoxosome, a membrane bound compartment inside the cytoplasm, of anammox bacteria (e.g., Planctomycetes).

Modules complete in this genome:
  Assimilatory nitrate reduction, nitrate => ammonia (M00531)
  Dissimilatory nitrate reduction, nitrate => ammonia (M00530)
